EMBL GEMs Streptoalloteichus hindustanus DSM 44523: Nitrogen metabolism
Organism: Streptoalloteichus hindustanus DSM 44523
13 reactions and 14 genes.
The model file names no subsystems; reactions are grouped by the subsystem or pathway that their identifiers have in BiGG, VMH, KEGG or MetaCyc, so a group may be only a fragment of its pathway.

1. Agmatine deaminase (AGMDA), EC 3.5.3.12
   Agmatine + H2O → H+ + Ammonium + N-Carbamoylputrescine  (cytosol)

2. N-carbamoylputrescine amidohydrolase (CBPAH)
   2 H+ + 2 H2O + N-Carbamoylputrescine → Bicarbonate + Ammonium + Putrescine  (cytosol)
   Genes: WP_073490140.1

3. Allantoinase (ALLTN), EC 3.5.2.5
   Allantoin + H2O → Allantoate + H+  (cytosol)
   Genes: WP_073480821.1 or WP_073483414.1 or WP_073485964.1

4. Carbamate kinase (CBMKr), EC 2.7.2.2
   ATP + CO2 + Ammonium ⇌ ADP + Carbamoyl phosphate + 2 H+  (cytosol)
   Genes: WP_073483952.1

5. GLYCL 2 (GLYCL_2), EC 2.1.2.10
   CO2 + 5,10-Methylenetetrahydrofolate + NADH + Ammonium → Glycine + NAD+ + 5,6,7,8-Tetrahydrofolate  (cytosol)
   Genes: WP_073489990.1

6. Carboxylic acid dissociation (H2CO3D)
   CO2 + H2O ⇌ Carbonic acid  (cytosol)
   Genes: WP_073486713.1 or WP_083959615.1

7. Nitrous oxide reductase (nadh) (N2OR), EC 1.7.99.6
   H+ + Nitrous oxide + NADH → H2O + NAD+ + Nitrogen  (cytosol)
   Genes: WP_073484288.1

8. Nitric oxide dioxygenase (NODOx), EC 1.14.12.17
   NADH + 2 Nitric oxide + 2 O2 → H+ + NAD+ + 2 Nitrate  (cytosol)
   Genes: WP_073480109.1

9. Ferredoxin-nitrate reductase (NAR_syn), EC 1.7.7.2
   2 H+ + Nitrate + 2 Reduced ferredoxin → H2O + Nitrite + 2 Oxidized ferredoxin  (cytosol)
   Genes: WP_073480849.1

10. Nitrite reductase (NADH) (NTRIRx)
   4 H+ + 3 NADH + Nitrite → H2O + 3 NAD+ + Ammonium hydroxide  (cytosol)
   Genes: WP_073482198.1 and WP_073487191.1 and WP_073487193.1

11. Nitrite reductase (NADPH) (NTRIRy), EC 1.7.1.4
   4 H+ + 3 NADPH + Nitrite → H2O + 3 NADP+ + Ammonium hydroxide  (cytosol)
   Genes: WP_073482198.1 and WP_073487191.1 and WP_073487193.1

12. Nitric oxide dioxygenase (NODOy), EC 1.14.12.17
   NADPH + 2 Nitric oxide + 2 O2 → H+ + NADP+ + 2 Nitrate  (cytosol)
   Genes: WP_073480109.1

13. Ureidoglycolate hydrolase (UGLYCH), EC 3.5.3.19
   2 H+ + H2O + (-)-Ureidoglycolate → CO2 + Glyoxylate + 2 Ammonium  (cytosol)

Genes: WP_073480821.1, WP_073483414.1, WP_073485964.1, WP_073483952.1, WP_073490140.1, WP_073489990.1, WP_073486713.1, WP_083959615.1, WP_073484288.1, WP_073480849.1, WP_073480109.1, WP_073482198.1, WP_073487191.1, WP_073487193.1